Pyrimidine synthesis in Vibrio furnissii CIP 102972
Subsystem of AGORA2 Vibrio furnissii CIP 102972, a genome-scale metabolic model of Vibrio furnissii CIP 102972, version 2.01. It holds 23 reactions and 36 genes.

- 2 ATP + L-glutamine + H2O + Bicarbonate => 2 ADP + Carbamoyl phosphate + L-glutamate + 2 H+ + phosphate in the cytosol. Carbamoyl-Phosphate Synthase (Glutamine-Hydrolysing) (EC 6.3.5.5), encoded by VFA_RS01125 and VFA_RS01130.
- L-aspartate + Carbamoyl phosphate => N-Carbamoyl-L-aspartate + H+ + phosphate in the cytosol. aspartate carbamoyltransferase (EC 2.1.3.2), encoded by (pyrB [WP_004728677.1] or pyrB [WP_004728499.1] or VFA_RS20025 or VFA_RS19110) or (VFA_RS20020 or VFA_RS19105).
- (S)-dihydroorotate + H2O <=> N-Carbamoyl-L-aspartate + H+ in the cytosol. Dihydroorotase (EC 3.5.2.3), encoded by (VFA_RS14890 or pyrC [WP_004727678.1]) or (hutI [WP_004726223.1] or VFA_RS08085).
- ATP + L-glutamine + H2O + UTP => ADP + CTP + L-glutamate + 2 H+ + phosphate in the cytosol. CTP Synthase (Glutamine) (EC 6.3.4.2), encoded by VFA_RS21350 or (VFA_RS19400 or FIU11_RS01315 [WP_004728558.1]).
- (S)-dihydroorotate + Ubiquinone-8 => Orotate + Ubiquinol-8 in the cytosol. dihydoorotic acid dehydrogenase (quinone8) (EC 1.3.5.2), encoded by WP_004725756.1 or VFA_RS06930.
- Orotate + 5-Phospho-alpha-D-ribose 1-diphosphate => Orotidine 5-phosphate + Diphosphate in the cytosol. Orotidine-5-phosphate pyrophosphate phosphoribosyltransferase (EC 2.4.2.10), encoded by (pyrE [WP_004728401.1] or VFA_RS18635) or (VFA_RS10070 or FIU11_RS10795 [WP_004725807.1] or purF [WP_004726658.1]).
- H+ + Orotidine 5-phosphate => CO2 + UMP in the cytosol. Orotidine-5-Phosphate Decarboxylase (EC 4.1.1.23), encoded by VFA_RS09455 or pyrF [WP_004726486.1].
- (S)-dihydroorotate + Menaquinone 8 => Menaquinol 8 + Orotate in the cytosol. dihydroorotic acid (menaquinone-8) (EC 1.3.5.2), encoded by VFA_RS06930 or WP_004725756.1.
- ATP + Uridine => ADP + H+ + UMP in the cytosol. Uridine Kinase (ATP:Uridine) (EC 2.7.1.213, 2.7.1.48), encoded by VFA_RS09915 or udk [WP_004726628.1].
- Cytidine + dCTP => CMP + dCDP + H+ in the cytosol. cytidine kinase (dCTP:Cytidine) (EC 2.7.1.48), encoded by VFA_RS09915.
- Cytidine + dUTP => CMP + dUDP + H+ in the cytosol. cytidine kinase (dUTP:Cytidine) (EC 2.7.1.48), encoded by VFA_RS09915.
- Cytidine + dATP => CMP + dADP + H+ in the cytosol. cytidine kinase (dATP:Cytidine) (EC 2.7.1.48), encoded by VFA_RS09915.
- Cytidine + dGTP => CMP + dGDP + H+ in the cytosol. cytidine kinase (dGTP:Cytidine) (EC 2.7.1.48), encoded by VFA_RS09915.
- Cytidine + dTTP => CMP + dTDP + H+ in the cytosol. cytidine kinase (dTTP:Cytidine) (EC 2.7.1.48), encoded by VFA_RS09915.
- GTP + Uridine => GDP + H+ + UMP in the cytosol. uridine kinase (GTP:Uridine) (EC 2.7.1.48), encoded by VFA_RS09915 or udk [WP_004726628.1].
- ITP(3-) + Uridine => H+ + IDP(3-) + UMP in the cytosol. uridine kinase (ITP:Uridine) (EC 2.7.1.48), encoded by VFA_RS09915 or udk [WP_004726628.1].
- Uridine + UTP => H+ + UDP + UMP in the cytosol. uridine kinase (UTP:Uridine) (EC 2.7.1.48), encoded by VFA_RS09915.
- dCTP + Uridine => dCDP + H+ + UMP in the cytosol. uridine kinase (dCTP:Uridine) (EC 2.7.1.48), encoded by VFA_RS09915.
- dUTP + Uridine => dUDP + H+ + UMP in the cytosol. uridine kinase (dUTP:Uridine) (EC 2.7.1.48), encoded by VFA_RS09915.
- dATP + Uridine => dADP + H+ + UMP in the cytosol. uridine kinase (dATP:Uridine) (EC 2.7.1.48), encoded by VFA_RS09915.
- dGTP + Uridine => dGDP + H+ + UMP in the cytosol. uridine kinase (dGTP:Uridine) (EC 2.7.1.48), encoded by VFA_RS09915.
- dTTP + Uridine => dTDP + H+ + UMP in the cytosol. uridine kinase (dTTP:Uridine) (EC 2.7.1.48), encoded by VFA_RS09915.
- alpha-D-Ribose 5-phosphate + uracil <=> H2O + Pseudouridine 5-phosphate in the cytosol. yUMP synthetase (EC 4.2.1.70), encoded by (VFA_RS20870 and VFA_RS10095) or (VFA_RS08345 and (VFA_RS20050 or VFA_RS12520) and (VFA_RS01520 or rluC [WP_004724202.1]) and VFA_RS05905 and (WP_004725397.1 or VFA_RS05405) and VFA_RS20565).